# RNA processing > organelle machinery > RNA modification > C-to-U RNA editing > PPR-type RNA editing factor activities > RNA editing factor (MEF14)

Organism: Tripterygium wilfordii
Source: MapMan bin assignment (PLAZA 5.0)

Genes assigned to this bin (1):
- TWI32G0425

Identifier: 16.11.3.3.4.12
Parent bin: RNA processing > organelle machinery > RNA modification > C-to-U RNA editing > PPR-type RNA editing factor activities
